XMP biosynthesis via de novo pathway in Cuniculiplasma divulgatum

Class: Purine metabolism. Proteins placed by automatic annotation (unreviewed entries).

Sub-pathway: XMP from IMP
Step 1 of 1: IMP dehydrogenase (EC 1.1.1.205). Genes: guaB (CPM_0511, A0A1N5TDJ3)
  IMP + NAD(+) + H2O = XMP + NADH + H(+) [RHEA:11708]
